MapMan bin: Cell wall organisation > hemicellulose > xylan > modification and degradation > O-acetyltransferase (RWA)
Species: Arabidopsis thaliana
Database: MapMan bin assignment (MapMan store resource 532)
Identifier: 21.2.2.2.1
Parent bin: Cell wall organisation > hemicellulose > xylan > modification and degradation

Genes assigned to this bin (4):
RWA4, RWA2, RWA1, RWA3
